Peptidoglycan biosynthesis in Grimontia indica

Class: Cell wall biogenesis. Proteins placed by automatic annotation (unreviewed entries).

Member: D-alanine--D-alanine ligase (EC 6.3.2.4). Genes: ddl (D515_04111, R1J0Q5)
  2 D-alanine + ATP = D-alanyl-D-alanine + ADP + phosphate + H(+) [RHEA:11224]
Member: UDP-N-acetylmuramate dehydrogenase (EC 1.3.1.98). Genes: murB (D515_04700, R1GLN3)
  UDP-N-acetyl-alpha-D-muramate + NADP(+) = UDP-N-acetyl-3-O-(1-carboxyvinyl)-alpha-D-glucosamine + NADPH + H(+) [RHEA:12248]
Member: glutamate racemase (EC 5.1.1.3). Genes: murI (D515_02248, R1GS27)
  L-glutamate = D-glutamate [RHEA:12813]
Member: UDP-N-acetylmuramoyl-L-alanine--D-glutamate ligase (EC 6.3.2.9). Genes: murD (D515_00404, R1IYS0)
  UDP-N-acetyl-alpha-D-muramoyl-L-alanine + D-glutamate + ATP = UDP-N-acetyl-alpha-D-muramoyl-L-alanyl-D-glutamate + ADP + phosphate + H(+) [RHEA:16429]
Member: UDP-N-acetylglucosamine 1-carboxyvinyltransferase (EC 2.5.1.7). Genes: murA (D515_00379, R1IYM9)
  phosphoenolpyruvate + UDP-N-acetyl-alpha-D-glucosamine = UDP-N-acetyl-3-O-(1-carboxyvinyl)-alpha-D-glucosamine + phosphate [RHEA:18681]
Member: UDP-N-acetylmuramate--L-alanine ligase (EC 6.3.2.8). Genes: murC (D515_00407, R1GWF2)
  UDP-N-acetyl-alpha-D-muramate + L-alanine + ATP = UDP-N-acetyl-alpha-D-muramoyl-L-alanine + ADP + phosphate + H(+) [RHEA:23372]
Member: UDP-N-acetylmuramoyl-L-alanyl-D-glutamate--2,6-diaminopimelate ligase (EC 6.3.2.13). Genes: murE (D515_00401, R1ISP7)
  UDP-N-acetyl-alpha-D-muramoyl-L-alanyl-D-glutamate + meso-2,6-diaminopimelate + ATP = UDP-N-acetyl-alpha-D-muramoyl-L-alanyl-gamma-D-glutamyl-meso-2,6-diaminopimelate + ADP + phosphate + H(+) [RHEA:23676]
Member: peptidoglycan glycosyltransferase (EC 2.4.99.28). Genes: mrdB (D515_02370, R1GRM7), mrdB (D515_04414, R1I962), ftsW (D515_00405, R1IIC4), D515_00456 (R1IST1), D515_01568 (R1IW04)
  [GlcNAc-(1->4)-Mur2Ac(oyl-L-Ala-gamma-D-Glu-L-Lys-D-Ala-D-Ala)](n)-di-trans,octa-cis-undecaprenyl diphosphate + beta-D-GlcNAc-(1->4)-Mur2Ac(oyl-L-Ala-gamma-D-Glu-L-Lys-D-Ala-D-Ala)-di-trans,octa-cis-undecaprenyl diphosphate = [GlcNAc-(1->4)-Mur2Ac(oyl-L-Ala-gamma-D-Glu-L-Lys-D-Ala-D-Ala)](n+1)-di-trans,octa-cis-undecaprenyl diphosphate + di-trans,octa-cis-undecaprenyl diphosphate + H(+) [RHEA:23708]
Member: UDP-N-acetylmuramoyl-tripeptide--D-alanyl-D-alanine ligase (EC 6.3.2.10). Genes: murF (D515_00402, R1GWE9)
  D-alanyl-D-alanine + UDP-N-acetyl-alpha-D-muramoyl-L-alanyl-gamma-D-glutamyl-meso-2,6-diaminopimelate + ATP = UDP-N-acetyl-alpha-D-muramoyl-L-alanyl-gamma-D-glutamyl-meso-2,6-diaminopimeloyl-D-alanyl-D-alanine + ADP + phosphate + H(+) [RHEA:28374]
Member: phospho-N-acetylmuramoyl-pentapeptide-transferase (EC 2.7.8.13). Genes: mraY (D515_00403, R1GWR8)
  UDP-N-acetyl-alpha-D-muramoyl-L-alanyl-gamma-D-glutamyl-meso-2,6-diaminopimeloyl-D-alanyl-D-alanine + di-trans,octa-cis-undecaprenyl phosphate = di-trans,octa-cis-undecaprenyl diphospho-N-acetyl-alpha-D-muramoyl-L-alanyl-D-glutamyl-meso-2,6-diaminopimeloyl-D-alanyl-D-alanine + UMP [RHEA:28386]
Member: undecaprenyldiphospho-muramoylpentapeptide beta-N-acetylglucosaminyltransferase (EC 2.4.1.227). Genes: murG (D515_00406, R1ISQ1)
  di-trans,octa-cis-undecaprenyl diphospho-N-acetyl-alpha-D-muramoyl-L-alanyl-D-glutamyl-meso-2,6-diaminopimeloyl-D-alanyl-D-alanine + UDP-N-acetyl-alpha-D-glucosamine = di-trans,octa-cis-undecaprenyl diphospho-[N-acetyl-alpha-D-glucosaminyl-(1->4)]-N-acetyl-alpha-D-muramoyl-L-alanyl-D-glutamyl-meso-2,6-diaminopimeloyl-D-alanyl-D-alanine + UDP + H(+) [RHEA:31227]
Other members. Genes: D515_04416 (R1GM78), D515_03749 (R1GMY1), D515_02920 (R1GQI3), ftsI (D515_00400, R1IIB9), D515_00326 (R1IIZ2), D515_04177 (R1IKM3), murJ (D515_02791, R1ILV2), mrdA (D515_04413, R1IPH8)
